Glycolysis / Gluconeogenesis in Granulosicoccus antarcticus IMCC3135
Subsystem of EMBL GEMs Granulosicoccus antarcticus IMCC3135, a genome-scale metabolic model of Granulosicoccus antarcticus IMCC3135. It holds 21 reactions and 39 genes.
The model file names no subsystems; reactions are grouped by the subsystem or pathway that their identifiers have in BiGG, VMH, KEGG or MetaCyc, so a group may be only a fragment of its pathway.

1. Alcohol dehydrogenase (ethanol, NADP) (ALCD2y), EC 1.1.1.1, 1.1.1.184, 1.1.1.2
   Ethanol + Nicotinamide adenine dinucleotide phosphate <-> Acetaldehyde + H+ + Nicotinamide adenine dinucleotide phosphate - reduced  (cytosol)
   Genes: WP_088921908.1

2. Enolase (ENO), EC 4.2.1.11
   D-Glycerate 2-phosphate <-> H2O + Phosphoenolpyruvate  (cytosol)
   Genes: WP_088918613.1 or WP_088919149.1 or WP_088919812.1

3. Pyruvate kinase (PYK), EC 2.7.1.40
   ADP + H+ + Phosphoenolpyruvate -> ATP + Pyruvate  (cytosol)
   Genes: WP_088918222.1 or WP_088922036.1

4. L-lactate dehydrogenase (LDH_L), EC 1.1.1.27
   L-Lactate + Nicotinamide adenine dinucleotide <-> H+ + Nicotinamide adenine dinucleotide - reduced + Pyruvate  (cytosol)
   Genes: WP_088921122.1

5. Pyruvate dehydrogenase (PDH), EC 2.3.1.12
   Coenzyme A + Nicotinamide adenine dinucleotide + Pyruvate -> Acetyl-CoA + CO2 + Nicotinamide adenine dinucleotide - reduced  (cytosol)
   Genes: (WP_088917718.1 and WP_088917748.1 and WP_088917750.1) or (WP_088917719.1 and WP_088917749.1 and WP_088917750.1) or (WP_088917719.1 and WP_088917749.1 and WP_088921422.1) or (WP_088917748.1 and WP_088917749.1 and WP_088917750.1)

6. Phosphoenolpyruvate synthase (PPS), EC 2.7.9.2
   ATP + H2O + Pyruvate -> AMP + 2 H+ + Phosphoenolpyruvate + Phosphate  (cytosol)
   Genes: WP_088915735.1 or WP_088919387.1

7. Fructose-bisphosphate aldolase (FBA), EC 4.1.2.13
   D-Fructose 1,6-bisphosphate <-> Dihydroxyacetone phosphate + Glyceraldehyde 3-phosphate  (cytosol)
   Genes: WP_088917020.1 or WP_088919401.1 or WP_088921536.1

8. Triose-phosphate isomerase (TPI), EC 5.3.1.1
   Dihydroxyacetone phosphate <-> Glyceraldehyde 3-phosphate  (cytosol)
   Genes: WP_088917624.1

9. Glyceraldehyde-3-phosphate dehydrogenase (GAPD), EC 1.2.1.59
   Glyceraldehyde 3-phosphate + Nicotinamide adenine dinucleotide + Phosphate <-> 3-Phospho-D-glyceroyl phosphate + H+ + Nicotinamide adenine dinucleotide - reduced  (cytosol)
   Genes: WP_088917019.1 or WP_088919422.1 or WP_088921857.1

10. Glyceraldehyde-3-phosphate dehydrogenase (NAD(P)+) (phosphorylating) (GAPDi_nadp), EC 1.2.1.59
   3-Phospho-D-glyceroyl phosphate + H+ + Nicotinamide adenine dinucleotide phosphate - reduced -> Glyceraldehyde 3-phosphate + Nicotinamide adenine dinucleotide phosphate + Phosphate  (cytosol)
   Genes: WP_088921857.1

11. Phosphoglycerate kinase (PGK), EC 2.7.2.3
   3-Phospho-D-glycerate + ATP <-> 3-Phospho-D-glyceroyl phosphate + ADP  (cytosol)
   Genes: WP_088921728.1

12. Fructose-bisphosphatase (FBP), EC 3.1.3.11
   D-Fructose 1,6-bisphosphate + H2O -> D-Fructose 6-phosphate + Phosphate  (cytosol)
   Genes: WP_088917497.1 or WP_088918599.1

13. Glucose-6-phosphate isomerase (PGI), EC 5.3.1.9
   D-Glucose 6-phosphate <-> D-Fructose 6-phosphate  (cytosol)
   Genes: WP_088920187.1

14. Glycine-cleavage complex (GCCc), EC 1.8.1.4
   Nicotinamide adenine dinucleotide + Dihydrolipolprotein -> H+ + Nicotinamide adenine dinucleotide - reduced + Lipoylprotein  (cytosol)

15. Hexokinase (D-glucose:ATP) (HEX1), EC 2.7.1.2
   ATP + D-Glucose -> ADP + D-Glucose 6-phosphate + H+  (cytosol)
   Genes: WP_088917779.1 or WP_088918143.1 or WP_088919427.1 or WP_088921541.1

16. Phosphoglycerate mutase (PGM), EC 5.4.2.12
   D-Glycerate 2-phosphate <-> 3-Phospho-D-glycerate  (cytosol)
   Genes: WP_088919949.1 or WP_088920095.1 or WP_088921239.1

17. 1,4-alpha-glucan branching enzyme (glycogen -> bglycogen) (GLBRAN2), EC 2.4.1.18
   Glycogen -> Branching glycogen  (cytosol)
   Genes: WP_088918815.1

18. Glycogen debranching enzyme (bglycogen -> glycogen) (GLDBRAN2), EC 2.4.1.18
   Branching glycogen -> Glycogen  (cytosol)
   Genes: WP_088916369.1

19. Glycogen phosphorylase (GLCP)
   Glycogen + Phosphate -> D-Glucose 1-phosphate  (cytosol)
   Genes: WP_088917836.1 or WP_088918815.1

20. Glucose-1-phosphate adenylyltransferase (GLGC), EC 2.7.7.27
   ATP + D-Glucose 1-phosphate + H+ -> ADPglucose + Diphosphate  (cytosol)
   Genes: WP_088918816.1

21. Glycogen synthase (ADPGlc) (GLCS1), EC 2.4.1.21
   ADPglucose -> ADP + Glycogen + H+  (cytosol)
   Genes: WP_088917834.1 or WP_088919729.1